XMP biosynthesis via salvage pathway in Pontibacillus halophilus JSM 076056 = DSM 19796

Class: Purine metabolism. Proteins placed by automatic annotation (unreviewed entries).

Sub-pathway: XMP from xanthine
Step 1 of 1: xanthine phosphoribosyltransferase (EC 2.4.2.22). Genes: xpt (N781_07480, A0A0A5GC03)
  XMP + diphosphate = xanthine + 5-phospho-alpha-D-ribose 1-diphosphate [RHEA:10800]
